L-phenylalanine biosynthesis in Azospirillum palustre

Class: Amino-acid biosynthesis. Proteins placed by automatic annotation (unreviewed entries).

Sub-pathway: phenylpyruvate from prephenate
Step 1 of 1: prephenate dehydratase (EC 4.2.1.51). Genes: CRT60_23550 (A0A2B8B2H8)
  prephenate + H(+) = 3-phenylpyruvate + CO2 + H2O [RHEA:21648]
